CTP biosynthesis via de novo pathway in Olleya aquimaris

Class: Pyrimidine metabolism. Proteins placed by automatic annotation (unreviewed entries).

Sub-pathway: UDP from UMP (UMPK route)
Step 1 of 1: UMP kinase (EC 2.7.4.22). Genes: pyrH (LY08_01438, A0A327RFS5)
  UMP + ATP = UDP + ADP [RHEA:24400]

Sub-pathway: CTP from UDP
Step 2 of 2: CTP synthase (glutamine hydrolyzing) (EC 6.3.4.2). Genes: pyrG (LY08_02272, A0A327R7X1)
  UTP + L-glutamine + ATP + H2O = CTP + L-glutamate + ADP + phosphate + 2 H(+) [RHEA:26426]
  UTP + NH4(+) + ATP = CTP + ADP + phosphate + 2 H(+) [RHEA:16597]
  L-glutamine + H2O = L-glutamate + NH4(+) [RHEA:15889]
